# Galactose metabolism - Thermococcus peptonophilus
KEGG pathway tpep00052
Organism: Thermococcus peptonophilus (Prokaryotes > Archaea > Methanobacteriota > Thermococcus)
Genes are placed on KEGG's reference pathway by orthology. The organism may not use every step.
Only part of this genome's gene assignments is listed here.
Class: Metabolism > Carbohydrate metabolism

## UDP-Galf biosynthesis, UDP-Glc => UDP-Galf (module M01004, complete in this genome)
1) UDP-glucose <=> UDP-alpha-D-galactose (R00291, EC 5.1.3.2). Catalysed by UDP-glucose 4-epimerase: A0127_00105.
2) UDP-alpha-D-galactose <=> UDP-alpha-D-galactofuranose (R00505, EC 5.4.99.9). Catalysed by UDP-galactopyranose mutase: A0127_06540.

## Further reactions
* D-Glucose 1-phosphate <=> alpha-D-Glucose 6-phosphate (R00959, EC 5.4.2.2). Catalysed by phosphomannomutase / phosphoglucomutase: A0127_09690.

## Modules complete in this genome
* UDP-Galf biosynthesis, UDP-Glc => UDP-Galf (M01004)
